Pathway: ABC transporters - Brevibacillus aydinogluensis
KEGG pathway bayd02010
Organism: Brevibacillus aydinogluensis (Prokaryotes > Bacteria > Bacilli > Brevibacillus)
The steps and any description are KEGG's general ones. This genome's genes are matched to them by orthology.
Class: Environmental Information Processing > Membrane transport

The ATP-binding cassette (ABC) transporters form one of the largest known protein families, and are widespread in bacteria, archaea, and eukaryotes. They couple ATP hydrolysis to active transport of a wide variety of substrates such as ions, sugars, lipids, sterols, peptides, proteins, and drugs. The structure of a prokaryotic ABC transporter usually consists of three components; typically two integral membrane proteins each having six transmembrane segments, two peripheral proteins that bind and hydrolyze ATP, and a periplasmic (or lipoprotein) substrate-binding protein. Many of the genes for the three components form operons as in fact observed in many bacterial and archaeal genomes. On the other hand, in a typical eukaryotic ABC transporter, the membrane spanning protein and the ATP-binding protein are fused, forming a multi-domain protein with the membrane-spanning domain (MSD) and the nucleotide-binding domain (NBD).

[Interactions and regulation (reference wiring, genes placed by orthology)]
* Sulfate/Thiosulfate is linked to the complex of BSPP4475_10550 [cysA] + cysW + cysT (relation type not given).
* Orthophosphate is linked to the complex of pstB + pstA + pstC + BSPP4475_18680 [pstS] (relation type not given).
* L-Glutamine is linked to BSPP4475_03425 [glnQ] (relation type not given).
* Alkanesulfonate is linked to the complex of BSPP4475_04055 [ssuB] + ssuC + BSPP4475_04040 [ssuA] (relation type not given).
* 4-Amino-5-hydroxymethyl-2-methylpyrimidine/N-Formyl-4-amino-5-aminomethyl-2-methylpyrimidine is linked to the complex of BSPP4475_10065 [thiZ] + BSPP4475_10070 [thiX] + BSPP4475_10075 [thiY] (relation type not given).
* Sodium cation is linked to BSPP4475_17785 [natA] (relation type not given).
* Spermidine/Putrescine is linked to the complex of potA + BSPP4475_04365 [potB] + BSPP4475_04370 [potC] + BSPP4475_04375 [potD] (relation type not given).
* Fe3+ is linked to the complex of BSPP4475_04220 [afuC] + modB/BSPP4475_16030 [afuB] + BSPP4475_04215 [afuA]/BSPP4475_16040 [afuA] (relation type not given).
* Molybdate is linked to the complex of BSPP4475_11930 [modC] + modB + modA (relation type not given).
* L-Cystine is linked to the complex of ehuA + BSPP4475_04750 [tcyB] + BSPP4475_04755 [tcyA]/BSPP4475_04760 [tcyA] (relation type not given).
* L-Arginine/L-Lysine/L-Histidine is linked to the complex of BSPP4475_07140 [artP] + BSPP4475_07145 [artQ] + BSPP4475_07150 [artR] (relation type not given).
* Maltose/Maltodextrin is linked to BSPP4475_12690 [msmX] (relation type not given).
* Betaine/Choline/L-Proline is linked to the complex of proV + BSPP4475_02845 [proW] + BSPP4475_02850 [proX] (relation type not given).
* Galactose oligosaccharide/Cyclomaltodextrin/Maltodextrin is linked to the complex of BSPP4475_12690 [msmX] + BSPP4475_04725 [ganQ] + BSPP4475_04720 [ganP] + BSPP4475_04715 [cycB] (relation type not given).
* L-Valine/L-Leucine/L-Isoleucine is linked to the complex of livF/BSPP4475_17660 [livF] + BSPP4475_17665 [livG]/BSPP4475_17965 [livG] + BSPP4475_17670 [livM]/BSPP4475_17970 [livM] + livH/BSPP4475_17675 [livH] + BSPP4475_04070 [livK] group (BSPP4475_04070 [livK], BSPP4475_02540 [livK], BSPP4475_17680 [livK], BSPP4475_17895 [livK]) (relation type not given).
* Melibiose/Raffinose/Isomaltotriose is linked to the complex of BSPP4475_12690 [msmX] + BSPP4475_18445 [msmG]/BSPP4475_15350 [msmG] + BSPP4475_18450 [msmF]/BSPP4475_15355 [msmF] + BSPP4475_18455 [msmE]/BSPP4475_15360 [msmE] (relation type not given).
* Mannitol/D-Sorbitol is linked to BSPP4475_12690 [msmX] (relation type not given).
* D-Methionine is linked to the complex of BSPP4475_03985 [metN]/BSPP4475_12270 [metN]/BSPP4475_18720 [metN] + BSPP4475_03990 [metI]/BSPP4475_12265 [metI]/BSPP4475_18715 [metI] + BSPP4475_03980 [metQ] group (BSPP4475_03980 [metQ], BSPP4475_00345 [metQ], BSPP4475_12275 [metQ], BSPP4475_18710 [metQ]) (relation type not given).
* Sucrose/Maltose/alpha,alpha-Trehalose is linked to BSPP4475_12690 [msmX] (relation type not given).
* Oligopeptide is linked to the complex of BSPP4475_11400 [oppF] + dppD/BSPP4475_14210 [oppD] + BSPP4475_11410 [oppC]/BSPP4475_14215 [oppC] + BSPP4475_11415 [oppB]/BSPP4475_14220 [oppB] + BSPP4475_11420 [oppA]/BSPP4475_18705 [oppA]/BSPP4475_13300 [oppA] (relation type not given).
* Dipeptide is linked to BSPP4475_14235 [dppE] (relation type not given).
* Cellobiose is linked to BSPP4475_12690 [msmX] (relation type not given).
* alpha-1,5-L-Arabinobiose/alpha-1,5-L-Arabinotriose/alpha-1,5-L-Arabinotetraose is linked to BSPP4475_12690 [msmX] (relation type not given).
* Chitobiose is linked to BSPP4475_12690 [msmX] (relation type not given).
* Coelichelin/Fe-enterobactin is linked to the complex of BSPP4475_19275 [fagD] + BSPP4475_19270 [fepD] + BSPP4475_19260 [fepC] + BSPP4475_19265 [fepG] (relation type not given).
* D-Glucose/D-Mannose is linked to BSPP4475_12690 [msmX] (relation type not given).
* Adenosine/Inosine/Uridine is linked to the complex of BSPP4475_09240 [bmpA]/BSPP4475_00625 [bmpA] + BSPP4475_09255 [nupC]/BSPP4475_00640 [nupC] + BSPP4475_09245 [nupA]/BSPP4475_00630 [nupA] + BSPP4475_09250 [nupB]/BSPP4475_00635 [nupB] (relation type not given).
* Zinc cation is linked to the complex of BSPP4475_20080 [znuC] + BSPP4475_20075 [znuB] + BSPP4475_20085 [znuA] (relation type not given).
* Methyl beta-D-galactoside is linked to the complex of mglA + mglC + mglB (relation type not given).
* AI-2/D-Ribose/D-Xylose is linked to the complex of gguA + BSPP4475_04345 [rbsC] + rbsB/BSPP4475_19080 [rbsB] (relation type not given).
* Cobalt ion is linked to the complex of cbiQ + BSPP4475_03215 [cbiM] + BSPP4475_03230 [cbiO] + BSPP4475_03220 [cbiN] (relation type not given).
* Nickel is linked to the complex of cbiQ + BSPP4475_03215 [cbiM] + BSPP4475_03230 [cbiO] (relation type not given).
* Biotin is linked to BSPP4475_17060 [bioY] (relation type not given).
* D-Rhamnose is linked to the complex of BSPP4475_13505 [rhaT] + BSPP4475_13495 [rhaQ] (relation type not given).
* Biotin is linked to the complex of ecfT + BSPP4475_10470 [ecfA1]/BSPP4475_19485 [ecfA1] + BSPP4475_17060 [bioY] + BSPP4475_10465 [ecfA2]/BSPP4475_19480 [ecfA2] (relation type not given).
* sn-Glycerol 3-phosphate is linked to the complex of BSPP4475_00665 [ugpC] + BSPP4475_00675 [ugpE] + BSPP4475_00670 [ugpA] + BSPP4475_00680 [ugpB] (relation type not given).
* myo-Inositol is linked to the complex of rbsA + BSPP4475_06095 [inositol transport system permease protein] + BSPP4475_06080 [inositol transport system substrate-binding protein] (relation type not given).

[Genes]
* BSPP4475_10565: Sulfate transporter subunit [K23163]
* cysT (BSPP4475_10560): sulfate ABC transporter permease subunit CysT [K02046]
* cysW (BSPP4475_10555): sulfate ABC transporter permease subunit CysW [K02047]
* BSPP4475_10550: Sulfate ABC transporter [K02045; EC 7.3.2.3]
* BSPP4475_04040: Aliphatic sulfonate ABC transporter substrate-binding protein [K15553]
* ssuC (BSPP4475_04050): aliphatic sulfonate ABC transporter permease SsuC [K15554]
* BSPP4475_04055: Aliphatic sulfonate ABC transporter ATP-binding protein [K15555; EC 7.6.2.14]
* BSPP4475_10075: ABC transporter substrate-binding protein [K15598]
* BSPP4475_10070: ABC transporter permease [K15599]
* BSPP4475_10065: ABC transporter ATP-binding protein [K15600]
* modA (BSPP4475_11920): molybdate ABC transporter substrate-binding protein [K02020]
* modB (BSPP4475_11925): molybdate ABC transporter permease subunit [K02018]
* BSPP4475_11930: ABC transporter [K02017; EC 7.3.2.5]
* BSPP4475_04215: Extracellular solute-binding protein [K02012]
* BSPP4475_16040: ABC transporter substrate-binding protein [K02012]
* modB (BSPP4475_04225): molybdate ABC transporter permease subunit [K02011]
* BSPP4475_16030: Iron ABC transporter permease [K02011]
* BSPP4475_04220: Spermidine/putrescine ABC transporter ATP-binding protein [K02010; EC 7.2.2.7]
* BSPP4475_04375: Spermidine/putrescine ABC transporter substrate-binding protein [K11069]
* BSPP4475_04370: Spermidine/putrescine ABC transporter permease [K11070]
* BSPP4475_04365: ABC transporter permease [K11071]
* potA (BSPP4475_04360): Spermidine/putrescine import ATP-binding protein PotA [K11072; EC 7.6.2.11]
* BSPP4475_02850: Glycine/betaine ABC transporter [K02002]
* BSPP4475_02845: Glycine/betaine ABC transporter [K02001]
* proV (BSPP4475_02840): glycine betaine/L-proline ABC transporter ATP-binding protein ProV [K02000; EC 7.6.2.9]
* BSPP4475_12690: Glycerol-3-phosphate ABC transporter ATP-binding protein [K10112; EC 7.5.2.-]
* BSPP4475_04715: Maltodextrin-binding protein [K15770]
* BSPP4475_04720: ABC transporter permease [K15771]
* BSPP4475_04725: ABC transporter permease [K15772]
* BSPP4475_18455: Sugar ABC transporter substrate-binding protein [K10117]
* BSPP4475_15360: Sugar ABC transporter substrate-binding protein [K10117]
* BSPP4475_18450: ABC transporter permease [K10118]
* BSPP4475_15355: ABC transporter permease [K10118]
* BSPP4475_18445: Sugar ABC transporter permease [K10119]
* BSPP4475_15350: Sugar ABC transporter permease [K10119]
* BSPP4475_09240: BMP family ABC transporter substrate-binding protein [K07335]
* BSPP4475_00625: BMP family ABC transporter substrate-binding protein [K07335]
* BSPP4475_09250: Branched-chain amino acid ABC transporter permease [K23535]
* BSPP4475_00635: ABC transporter permease [K23535]
* BSPP4475_09255: Sugar ABC transporter permease [K23536]
* BSPP4475_00640: Sugar ABC transporter permease [K23536]
* BSPP4475_09245: Heme ABC transporter ATP-binding protein [K23537]
* BSPP4475_00630: ABC transporter ATP-binding protein [K23537]
* rbsB (BSPP4475_04350): ribose ABC transporter substrate-binding protein RbsB [K10439]
* BSPP4475_19080: ABC transporter substrate-binding protein [K10439]
* BSPP4475_04345: Ribose ABC transporter permease [K10440]
* gguA (BSPP4475_04340): sugar ABC transporter ATP-binding protein [K10441; EC 7.5.2.7]
* rbsD (BSPP4475_04335): D-ribose pyranase [K06726; EC 5.4.99.62]
* mglB (BSPP4475_19055): galactose/glucose ABC transporter substrate-binding protein MglB [K10540]
* mglC (BSPP4475_19045): galactose/methyl galactoside ABC transporter permease MglC [K10541]
* mglA (BSPP4475_19050): Galactose/methyl galactoside import ATP-binding protein MglA [K10542; EC 7.5.2.11]
* BSPP4475_13495: ABC transporter permease [K10561]
* BSPP4475_13505: ABC transporter [K10562; EC 7.5.2.-]
* BSPP4475_06080: Rhizopine-binding protein [K17213]
* BSPP4475_06095: Sugar ABC transporter permease [K17214]
* rbsA (BSPP4475_06090): Ribose import ATP-binding protein RbsA [K17215]
* BSPP4475_00680: Sugar ABC transporter substrate-binding protein [K05813]
* BSPP4475_00670: ABC transporter permease [K05814]
* BSPP4475_00675: ABC transporter permease [K05815]
* BSPP4475_00665: ABC transporter ATP-binding protein [K05816; EC 7.6.2.10]
* BSPP4475_18680: Phosphate-binding protein [K02040]
* pstC (BSPP4475_18675): phosphate ABC transporter permease subunit PstC [K02037]
* pstA (BSPP4475_18670): phosphate ABC transporter permease PstA [K02038]
* pstB (BSPP4475_18660): phosphate ABC transporter ATP-binding protein PstB [K02036; EC 7.3.2.1]
* pstB (BSPP4475_18665): phosphate ABC transporter ATP-binding protein PstB [K02036; EC 7.3.2.1]
* BSPP4475_03425: Peptide ABC transporter ATP-binding protein [K10038; EC 7.4.2.1]
* BSPP4475_04755: Amino acid ABC transporter substrate-binding protein [K02424]
* BSPP4475_04760: Amino acid ABC transporter substrate-binding protein [K02424]
* BSPP4475_04750: Cysteine ABC transporter permease [K10009]
* ehuA (BSPP4475_04745): Ectoine/hydroxyectoine ABC transporter ATP-binding protein EhuA [K10010; EC 7.4.2.1]
* BSPP4475_07140: ABC transporter substrate-binding protein [K23059]
* BSPP4475_07145: Arginine ABC transporter permease [K17077]
* BSPP4475_07150: Arginine ABC transporter ATP-binding protein [K23060; EC 7.4.2.1]
* BSPP4475_04070: Branched chain amino acid ABC transporter substrate-binding protein [K01999]
* BSPP4475_02540: Branched chain amino acid ABC transporter substrate-binding protein [K01999]
* BSPP4475_17680: ABC transporter substrate-binding protein [K01999]
* BSPP4475_17895: Branched chain amino acid ABC transporter substrate-binding protein [K01999]
* BSPP4475_17675: ABC transporter permease [K01997]
* livH (BSPP4475_17975): Branched-chain amino acid ABC-type transport system, permease component [K01997]
* BSPP4475_17670: Branched-chain amino acid ABC transporter permease [K01998]
* BSPP4475_17970: Branched-chain amino acid ABC transporter permease [K01998]
* BSPP4475_17665: ABC transporter ATP-binding protein [K01995]
* BSPP4475_17965: Branched-chain amino acid ABC transporter ATP-binding protein [K01995]
* BSPP4475_17660: ABC transporter ATP-binding protein [K01996]
* livF (BSPP4475_17960): ABC-type branched-chain amino acid transport system, ATPase component LivF [K01996]
* BSPP4475_03980: Lipoprotein [K02073]
* BSPP4475_00345: Lipoprotein [K02073]
* BSPP4475_12275: Lipoprotein [K02073]
* BSPP4475_18710: Lipoprotein [K02073]
* BSPP4475_03990: Metal ABC transporter permease [K02072]
* BSPP4475_12265: Metal ABC transporter permease [K02072]
* BSPP4475_18715: Metal ABC transporter permease [K02072]
* BSPP4475_03985: Methionine ABC transporter ATP-binding protein [K02071]
* BSPP4475_12270: Methionine ABC transporter ATP-binding protein [K02071]
* BSPP4475_18720: Methionine ABC transporter ATP-binding protein [K02071]
* BSPP4475_11420: ABC transporter substrate-binding protein [K15580]
* BSPP4475_18705: ABC transporter substrate-binding protein [K15580]
* BSPP4475_13300: ABC transporter substrate-binding protein [K15580]
* BSPP4475_11415: Peptide ABC transporter permease [K15581]
* BSPP4475_14220: Peptide ABC transporter permease [K15581]
* BSPP4475_11410: Diguanylate cyclase [K15582]
* BSPP4475_14215: ABC-type dipeptide/oligopeptide/nickel transport system, permease component [K15582]
* dppD (BSPP4475_11405): ABC-type dipeptide/oligopeptide/nickel transport system, ATPase component [K15583]
* BSPP4475_14210: Peptide ABC transporter ATP-binding protein [K15583]
* BSPP4475_11400: ATP-binding cassette domain-containing protein [K10823]
* BSPP4475_14235: Peptide ABC transporter substrate-binding protein [K16199]
* BSPP4475_19275: Iron ABC transporter permease [K25286]
* BSPP4475_19270: Iron ABC transporter [K23186]
* BSPP4475_19265: Iron ABC transporter [K23187]
* BSPP4475_19260: Iron dicitrate ABC transporter ATP-binding protein [K23188; EC 7.2.2.17, 7.2.2.-]
* BSPP4475_20085: Zinc ABC transporter substrate-binding protein [K09815]
* BSPP4475_20075: Zinc ABC transporter permease [K09816]
* BSPP4475_20080: Zinc ABC transporter ATP-binding protein [K09817; EC 7.2.2.20]
* BSPP4475_03220: energy-coupling factor ABC transporter substrate-binding protein [K02009]
* BSPP4475_03215: energy-coupling factor ABC transporter permease [K02007]
* cbiQ (BSPP4475_03225): cobalt ECF transporter T component CbiQ [K02008]
* BSPP4475_03230: ABC transporter ATP-binding protein [K02006]
* BSPP4475_17060: Biotin transporter [K03523]
* ecfT (BSPP4475_10460): Energy-coupling factor transporter transmembrane protein EcfT [K16785]
* ecfT (BSPP4475_19475): Energy-coupling factor transporter transmembrane protein EcfT [K16785]
* BSPP4475_10470: energy-coupling factor transporter ATPase [K16786; EC 7.-.-.-]
* BSPP4475_19485: energy-coupling factor transporter ATPase [K16786; EC 7.-.-.-]
* BSPP4475_10465: energy-coupling factor transporter ATPase [K16787; EC 7.-.-.-]
* BSPP4475_19480: energy-coupling factor transporter ATPase [K16787; EC 7.-.-.-]
* BSPP4475_17785: ABC transporter ATP-binding protein [K09697; EC 7.2.2.4]
* BSPP4475_08430: ABC transporter permease [K19341]
* BSPP4475_08435: ABC transporter ATP-binding protein [K19340]
* ftsX (BSPP4475_02280): permease-like cell division protein FtsX [K09811]
* ftsE (BSPP4475_02275): cell division ATP-binding protein FtsE [K09812]
* BSPP4475_00445: Multidrug ABC transporter permease/ATP-binding protein [K18889]
* BSPP4475_00450: Multidrug ABC transporter permease [K18890]
* BSPP4475_10620: Multidrug ABC transporter permease [K18104; EC 7.6.2.2]
* vga (BSPP4475_08390): Vga family ABC-F type ribosomal protection protein [K18231]

[Compounds on the reference map, across all species]
Orthophosphate; L-Glutamate; D-Glucose; Heme; Manganese; Glycine; Zinc cation; L-Alanine; L-Lysine; L-Aspartate; Glutathione; Sulfate; L-Arginine; L-Glutamine; L-Serine; Copper; L-Ornithine; L-Phenylalanine; Urea; Nitrite; Sucrose; sn-Glycerol 3-phosphate; D-Fructose; Oligopeptide; Dipeptide; Choline; Glycerol; Biotin; D-Ribose; L-Leucine; Putrescine; L-Histidine; myo-Inositol; N-Acetyl-D-glucosamine; L-Proline; L-Amino acid; D-Mannose; Cobalt ion; D-Xylose; L-Valine; Cellobiose; L-Threonine; Maltose; Adenosine; Lactose; Nitrate; Taurine; Riboflavin; L-Arabinose; HCO3-; Nickel; Inosine; Uridine; Spermidine; Thiosulfate; Deoxyguanosine; D-Galacturonate; Lipopolysaccharide; Thiamine; Xylitol; Guanosine; Mannitol; L-Isoleucine; 5-Aminolevulinate; Pectate; Cytidine; Carnitine; L-Cystine; Raffinose; Erythritol; Deoxyuridine; Deoxyadenosine; Betaine; D-Sorbitol; D-Methionine; Phospholipid; Deoxycytidine; Choline sulfate; Cyclomaltodextrin; alpha,alpha-Trehalose; Orthophosphoric monoester; Hydroxyproline; Inositol 1-phosphate; 4-Trimethylammoniobutanoate; 4-Amino-5-hydroxymethyl-2-methylpyrimidine; Sodium cation; Cyanate; D-Allose; Phthalate; Xylobiose; Bacitracin; Chitobiose; Nopaline; D-Rhamnose; Xanthosine; Lipoprotein; Maltotriose; Maltodextrin; Oleandomycin; Isomaltotriose; Digalacturonate; 2-Aminoethylphosphonate; Galactose oligosaccharide; Methyl beta-D-galactoside; (E)-4-(Trimethylammonio)but-2-enoate; Octopine; Ciprofloxacin; Melibiose; Deoxyinosine; Vitamin B12; Fe(III)hydroxamate; Fe(III)dicitrate; Fe-enterobactin; Molybdate; Norfloxacin; Capsular polysaccharide; Lipo-oligosaccharide; Teichoic acid; Hemine; Sparfloxacin; Moxifloxacin; Polymyxin B; Colistin sulfate; Fe2+; Fe3+; Alkanesulfonate; Coelichelin; AI-2; Mannopine; Nickel(2+); N-Formyl-4-amino-5-aminomethyl-2-methylpyrimidine; alpha-1,5-L-Arabinobiose; alpha-1,5-L-Arabinotriose; alpha-1,5-L-Arabinotetraose; Aldotetraouronic acid; Tungstate; D-Galactofuranose; S-Methyl-L-cysteine; Maltotetraose
